Pathway: Cationic antimicrobial peptide (CAMP) resistance - Methylocystis rosea
KEGG pathway mros01503
Organism: Methylocystis rosea (Prokaryotes > Bacteria > Alphaproteobacteria > Methylocystis)
The steps and any description are KEGG's general ones. This genome's genes are matched to them by orthology.
Class: Human Diseases > Drug resistance: antimicrobial

Interactions and regulation (reference wiring, genes placed by orthology)
  Key: -> activation, -| inhibition, => induced expression, =| repressed expression, --- binding, -+- dissociation, ..> indirect effect, -/- lost interaction, ... state change.
  EHO51_11840 [acrA] group (EHO51_11840 [acrA], EHO51_14245 [acrA], EHO51_17520 [acrA], EHO51_18415 [acrA]) --- EHO51_11835 [acrB] group (EHO51_11835 [acrB], EHO51_14250 [acrB], EHO51_17525 [acrB], EHO51_18420 [acrB])
  the complex of EHO51_11840 [acrA] group + EHO51_11835 [acrB] group --- EHO51_00105 [tolC] group (EHO51_00105 [tolC], EHO51_06265 [tolC], EHO51_07125 [tolC], EHO51_14790 [tolC], EHO51_18855 [tolC])
  EHO51_03395 [lpxA] -> KDO2-lipid A

Genes
  EHO51_09925: N-acetylmuramoyl-L-alanine amidase [K01448; EC 3.5.1.28]
  EHO51_00415: L,D-transpeptidase [K19236]
  EHO51_02705: L,D-transpeptidase [K19236]
  EHO51_07100: L,D-transpeptidase [K19236]
  EHO51_13180: L,D-transpeptidase [K19236]
  EHO51_16390: L,D-transpeptidase [K19236]
  EHO51_03195: Do family serine endopeptidase [K04771; EC 3.4.21.107]
  EHO51_07780: Do family serine endopeptidase [K04771; EC 3.4.21.107]
  EHO51_11840: efflux RND transporter periplasmic adaptor subunit [K03585]
  EHO51_14245: efflux RND transporter periplasmic adaptor subunit [K03585]
  EHO51_17520: efflux RND transporter periplasmic adaptor subunit [K03585]
  EHO51_18415: efflux RND transporter periplasmic adaptor subunit [K03585]
  EHO51_11835: multidrug efflux protein [K18138]
  EHO51_14250: efflux RND transporter permease subunit [K18138]
  EHO51_17525: efflux RND transporter permease subunit [K18138]
  EHO51_18420: efflux RND transporter permease subunit [K18138]
  EHO51_00105: channel protein TolC [K12340]
  EHO51_06265: channel protein TolC [K12340]
  EHO51_07125: channel protein TolC [K12340]
  EHO51_14790: channel protein TolC [K12340]
  EHO51_18855: channel protein TolC [K12340]
  EHO51_03395: acyl-ACP--UDP-N-acetylglucosamine O-acyltransferase [K00677; EC 2.3.1.129]
